EMBL GEMs Acetobacter persici TMW2 1084: Exchange and demand reactions
Organism: Acetobacter persici TMW2 1084
136 reactions.

Boundary reactions, extracellular space, both ways: (R)-Propane-1,2-diol; D-Glucose; H2O; H+; 2-Phosphoglycolate; D-Glycerate 2-phosphate; L-Leucine; 3 Hydroxyphenylacetic acid; L-alanine-D-glutamate-meso-2,6-diaminoheptanedioate; 3-Phospho-D-glycerate; 4-Aminobenzoate; 4-Hydroxy-L-threonine; Chloride; L-alanine-D-glutamate-meso-2,6-diaminoheptanedioate-D-alanine; 5-Methylthio-D-ribose; L-Arabinose; 4-Aminobutanoate; Acetaldehyde; Acetate; Cis-Aconitate; Phosphate; Adenosine; Inosine; Ammonium; 2-Oxoglutarate; D-Alanyl-D-alanine; D-Alanine; L-Serine; L-Threonine; L-Arginine; N-Acetyl-D-glucosamine(anhydrous)N-Acetylmuramic acid; D Arabinose; Fe3+; L-Lysine; Ornithine; L-Aspartate; L-Phenylalanine; Arsenite; Arsenate; Potassium; Beta-Alanine; Methanol; Butyrate (n-C4:0); Benzoate; Calcium; Choline sulfate; Citrate; Magnesium; Mn2+; Co2+; Zinc; Succinate; Formate; CO2; Core oligosaccharide lipid A; Cytosine; Cu2+; Cu+; O2; L-Glutamate; Cytidine; Diacetyl; Deoxyadenosine; Deoxycytidine; 2-Dehydro-3-deoxy-D-gluconate; D-Lactate; Deoxyribose; Deoxyuridine; 1-deoxy-D-xylulose; Phosphoethanolamine KDO(2)-lipid (A); D-Galacturonate; Ethanolamine; Ethanol; H2; Fe2+; Formamide; Folate; L-Fucose; D-Galactose; D-Gluconate; D-Glucuronate; Glycerol 3-phosphate; Glycolate; Glycerol; Guanosine; Guanine; L-gulonate; Hydrogen sulfide; L-Histidine; 4-Hydroxyphenylacetate; Hypoxanthine; Isocitrate; Myo-Inositol; KDO(2)-lipid IV(A); Lactose; L-Lactate; Melibiose; L-Methionine; Molybdate; Undecaprenyl diphosphate; Methanesulfonate; Nitrite; Nitrate; Nitric oxide; Uridine; Oxaloacetate; Phenylacetic acid; Phosphoenolpyruvate; Propionate (n-C3:0); Pyruvate; Quinate; Sulfate; Urate; L-Tryptophan; L-Tyrosine; L-Valine; Raffinose; Spermidine; Sulfite; Sulfur; D-tartrate; L-tartrate; Tetrathionate; Thymidine; Toluene; Trehalose; Thiosulfate; Undecaprenyl phosphate; Xanthine; Xanthosine.

Boundary reactions, cytosol, leaves the system: 4-Hydroxy-benzyl alcohol; 5'-deoxyribose; Heme O; Lipoate (protein bound); Molybdate; Siroheme.